D-alanine biosynthesis in Malonomonas rubra DSM 5091

Class: Amino-acid biosynthesis. Proteins placed by automatic annotation (unreviewed entries).

Sub-pathway: D-alanine from L-alanine
Step 1 of 1: alanine racemase (EC 5.1.1.1). Genes: SAMN02745165_00984 (A0A1M6E8Q9)
  L-alanine = D-alanine [RHEA:20249]
